# LOC104238924 targets

Organism: Nicotiana sylvestris
Source: PlantRegMap

Genes with the motif in their promoter (388):
LOC104210074, LOC104210309, LOC104210341, LOC104210357, LOC104210465, LOC104210484, LOC104210545, LOC104210900, LOC104211190, LOC104211426, LOC104211428, LOC104211457, LOC104211467, LOC104211473, LOC104211579, LOC104211688, LOC104211701, LOC104212050, LOC104212071, LOC104212136, LOC104212195, LOC104212278, LOC104212336, LOC104212480, LOC104212551,
LOC104212590, LOC104212684, LOC104212754, LOC104212843, LOC104213022, LOC104213038, LOC104213258, LOC104213293, LOC104213383, LOC104213419, LOC104213460, LOC104213534, LOC104213748, LOC104213766, LOC104214059, LOC104214060, LOC104214187, LOC104214355, LOC104214412, LOC104214594, LOC104214617, LOC104214894, LOC104214977, LOC104215049, LOC104215281,
LOC104215380, LOC104215404, LOC104215531, LOC104215668, LOC104215750, LOC104215866, LOC104215867, LOC104215910, LOC104215941, LOC104215968, LOC104216124, LOC104216125, LOC104216235, LOC104216627, LOC104216652, LOC104216704, LOC104216726, LOC104216751, LOC104216784, LOC104216800, LOC104216854, LOC104216932, LOC104217015, LOC104217210, LOC104217227,
LOC104217319, LOC104217375, LOC104217419, LOC104217544, LOC104217668, LOC104217749, LOC104217876, LOC104217950, LOC104218250, LOC104218297, LOC104218388, LOC104218454, LOC104218717, LOC104218828, LOC104218829, LOC104218850, LOC104218853, LOC104218879, LOC104218892, LOC104219099, LOC104219133, LOC104219186, LOC104219221, LOC104219282, LOC104219319,
LOC104219331, LOC104219390, LOC104219461, LOC104219754, LOC104219774, LOC104219820, LOC104219839, LOC104219874, LOC104219915, LOC104219963, LOC104220044, LOC104220155, LOC104220310, LOC104220414, LOC104220594, LOC104220886, LOC104220914, LOC104220928, LOC104221230, LOC104221374, LOC104221403, LOC104221540, LOC104221569, LOC104221707, LOC104221713,
LOC104221949, LOC104222085, LOC104222214, LOC104222408, LOC104222482, LOC104222785, LOC104222887, LOC104222945, LOC104223707, LOC104223836, LOC104223870, LOC104223959, LOC104224034, LOC104224106, LOC104224217, LOC104224279, LOC104224542, LOC104224659, LOC104224788, LOC104224876, LOC104224957, LOC104225182, LOC104225206, LOC104225247, LOC104225308,
LOC104225347, LOC104225472, LOC104225477, LOC104225664, LOC104225756, LOC104225926, LOC104225932, LOC104225954, LOC104226073, LOC104226345, LOC104226403, LOC104226502, LOC104226624, LOC104226670, LOC104226714, LOC104226764, LOC104226790, LOC104226865, LOC104226944, LOC104226946, LOC104227008, LOC104227075, LOC104227091, LOC104227093, LOC104227129,
LOC104227202, LOC104227360, LOC104227517, LOC104227626, LOC104227760, LOC104227772, LOC104227774, LOC104227828, LOC104227879, LOC104227898, LOC104227963, LOC104228168, LOC104228183, LOC104228491, LOC104228651, LOC104228665, LOC104228682, LOC104228896, LOC104228932, LOC104229046, LOC104229160, LOC104229288, LOC104229318, LOC104229323, LOC104229454,
LOC104229507, LOC104230090, LOC104230094, LOC104230111, LOC104230137, LOC104230318, LOC104230404, LOC104230682, LOC104230762, LOC104231337, LOC104231474, LOC104231498, LOC104231586, LOC104231625, LOC104231688, LOC104231704, LOC104231763, LOC104231786, LOC104231927, LOC104232130, LOC104232136, LOC104232237, LOC104232435, LOC104232721, LOC104232811,
LOC104232831, LOC104232958, LOC104232996, LOC104233040, LOC104233197, LOC104233198, LOC104233370, LOC104233653, LOC104233792, LOC104233880, LOC104233949, LOC104234157, LOC104234199, LOC104234221, LOC104234236, LOC104234431, LOC104234484, LOC104234607, LOC104234841, LOC104234998, LOC104235024, LOC104235060, LOC104235065, LOC104235199, LOC104235265,
LOC104235376, LOC104235391, LOC104235678, LOC104235831, LOC104235863, LOC104236045, LOC104236303, LOC104236336, LOC104236347, LOC104236438, LOC104236468, LOC104236551, LOC104236613, LOC104236781, LOC104236966, LOC104237060, LOC104237072, LOC104237140, LOC104237200, LOC104237397, LOC104237533, LOC104237536, LOC104237601, LOC104237628, LOC104237651,
LOC104237767, LOC104237791, LOC104237840, LOC104237916, LOC104238006, LOC104238008, LOC104238113, LOC104238346, LOC104238355, LOC104238765, LOC104238873, LOC104239002, LOC104239145, LOC104239170, LOC104239205, LOC104239298, LOC104239310, LOC104239385, LOC104239605, LOC104239607, LOC104239620, LOC104239648, LOC104239846, LOC104240010, LOC104240084,
LOC104240207, LOC104240389, LOC104240444, LOC104240619, LOC104240658, LOC104241027, LOC104241273, LOC104241288, LOC104241307, LOC104241330, LOC104241468, LOC104241776, LOC104241845, LOC104241962, LOC104242629, LOC104242723, LOC104243064, LOC104243155, LOC104243266, LOC104243436, LOC104243453, LOC104243579, LOC104243590, LOC104243726, LOC104243863,
LOC104243885, LOC104243930, LOC104244164, LOC104244248, LOC104244790, LOC104244828, LOC104245133, LOC104245162, LOC104245279, LOC104245293, LOC104245323, LOC104245470, LOC104245575, LOC104245636, LOC104246124, LOC104246341, LOC104246398, LOC104246561, LOC104246636, LOC104246666, LOC104247026, LOC104247072, LOC104247091, LOC104247158, LOC104247212,
LOC104247327, LOC104247447, LOC104247582, LOC104247584, LOC104247629, LOC104247718, LOC104247876, LOC104247880, LOC104247935, LOC104248102, LOC104248135, LOC104248353, LOC104248403, LOC104248482, LOC104248499, LOC104248569, LOC104248846, LOC104248872, LOC104248888, LOC104249121, LOC104249282, LOC104249409, LOC104249806, LOC104249820, LOC104249822,
LOC104249883, LOC104250061, LOC104250142, ndhD, TRNAA-AGC, TRNAD-GUC, TRNAF-GAA, TRNAK-UUU, TRNAN-GUU, TRNAR-UCU, TRNAT-CGU, TRNAV-CAC, TRNAY-GUA
